UMP biosynthesis via salvage pathway in Empedobacter brevis NBRC 14943 = ATCC 43319

Class: Pyrimidine metabolism. Proteins placed by automatic annotation (unreviewed entries).

Sub-pathway: UMP from uracil
Step 1 of 1: uracil phosphoribosyltransferase (EC 2.4.2.9). Genes: upp (EB1_25670, A0A511NJB1)
  UMP + diphosphate = 5-phospho-alpha-D-ribose 1-diphosphate + uracil [RHEA:13017]

Sub-pathway: UMP from uridine
Step 1 of 1: uridine/cytidine kinase (EC 2.7.1.48). Genes: udk (EB1_09800, A0A511NED7)
  cytidine + ATP = CMP + ADP + H(+) [RHEA:24674]
  uridine + ATP = UMP + ADP + H(+) [RHEA:16825]
